Organism: Streptomyces dioscori. Proteins placed by automatic annotation (unreviewed entries).

Sub-pathway: phosphatidylethanolamine from CDP-diacylglycerol
Step 2 of 2: phosphatidylserine decarboxylase (EC 4.1.1.65). Genes: psd (C6Y14_13080, A0A2P8QA27)
  a 1,2-diacyl-sn-glycero-3-phospho-L-serine + H(+) = a 1,2-diacyl-sn-glycero-3-phosphoethanolamine + CO2 [RHEA:20828]

Pathway: phosphatidylethanolamine biosynthesis (phospholipid metabolism) in Streptomyces dioscori.
